# Cell cycle organisation > mitosis and meiosis > sister chromatid separation > meiosis II spindle orientation

Organism: Acer truncatum
Source: MapMan bin assignment (PLAZA 5.0)

Cell cycle organisation > mitosis and meiosis > sister chromatid separation > meiosis II spindle orientation > regulatory protein (JASON) (1):
Atru.chr6.2025

Cell cycle organisation > mitosis and meiosis > sister chromatid separation > meiosis II spindle orientation > regulatory protein (PS1) (1):
Atru.chr13.1813

Identifier: 13.3.4.6
Parent bin: Cell cycle organisation > mitosis and meiosis > sister chromatid separation
Child terms with annotated genes: Cell cycle organisation > mitosis and meiosis > sister chromatid separation > meiosis II spindle orientation > regulatory protein (JASON) (1); Cell cycle organisation > mitosis and meiosis > sister chromatid separation > meiosis II spindle orientation > regulatory protein (PS1) (1)
